7-cyano-7-deazaguanine biosynthesis in Vibrio cholerae O1 biovar El Tor str. N16961

Class: Purine metabolism. Proteins placed by automatic annotation (unreviewed entries).

Member: 6-carboxytetrahydropterin synthase (EC 4.1.2.50). Genes: VC_1299 (Q9KSF7)
  7,8-dihydroneopterin 3'-triphosphate + H2O = 6-carboxy-5,6,7,8-tetrahydropterin + triphosphate + acetaldehyde + 2 H(+) [RHEA:27966]
Member: 7-carboxy-7-deazaguanine synthase (EC 4.3.99.3). Genes: queE (VC_1365, Q9KS94)
  6-carboxy-5,6,7,8-tetrahydropterin + H(+) = 7-carboxy-7-carbaguanine + NH4(+) [RHEA:27974]
